Organism: Clostridium ragsdalei P11. Proteins placed by automatic annotation (unreviewed entries).

Sub-pathway: 7,8-dihydroneopterin triphosphate from GTP
Step 1 of 1: GTP cyclohydrolase I (EC 3.5.4.16). Genes: folE (CLRAG_30480, A0A1A6AMR2)
  GTP + H2O = 7,8-dihydroneopterin 3'-triphosphate + formate + H(+) [RHEA:17473]

Pathway: 7,8-dihydroneopterin triphosphate biosynthesis (cofactor biosynthesis) in Clostridium ragsdalei P11.
